One subsystem of EMBL GEMs Olsenella scatoligenes SK9K4, a genome-scale metabolic model of Olsenella scatoligenes SK9K4: 5 reactions and 2 genes.
The model file names no subsystems; reactions are grouped by the subsystem or pathway that their identifiers have in BiGG, VMH, KEGG or MetaCyc, so a group may be only a fragment of its pathway.

reaction | equation | compartment | EC | gene rule | PMID
Dehydroshikimate dehydratase | 3-Dehydroshikimate → H2O + 3,4-Dihydroxybenzoate | cytosol | 4.2.1.118 | - | -
Protocatechuate 3 4 dioxygenase | O2 + 3,4-Dihydroxybenzoate → 2 H+ + Cis,cis-Butadiene-1,2,4-tricarboxylate | cytosol | 1.13.11.3 | - | -
MUCCY kt | H+ + Cis,cis-Butadiene-1,2,4-tricarboxylate → 4-Carboxymuconolactone | cytosol | 5.5.1.2 | - | -
4CMLCL kt | H+ + 4-Carboxymuconolactone → CO2 + 5-Oxo-4,5-dihydrofuran-2-acetate | cytosol | 4.1.1.44 | WP_059055950.1 | -
3-oxoadipate enol-lactone hydrolase | H2O + 5-Oxo-4,5-dihydrofuran-2-acetate → H+ + 3-Oxoadipate | cytosol | 3.1.1.24 | WP_059055664.1 | -

Genes: WP_059055950.1, WP_059055664.1

Subsystem: Aromatic Compounds Degradation, B Ketoadipate pathway